Glyoxylate and dicarboxylate metabolism in Citrobacter amalonaticus YG6
Subsystem of AGORA2 Citrobacter amalonaticus YG6, a genome-scale metabolic model of Citrobacter amalonaticus YG6, version 2.01. It holds 12 reactions and 17 genes.

reaction | equation | compartment | EC | gene rule | PMID
Formate Dehydrogenase | Formate + Nicotinamide adenine dinucleotide => Carbon dioxide + Nicotinamide adenine dinucleotide - reduced | cytosol | 1.2.1.2 | Citrobacter_amalonaticus_YG6__.RAST.CDS.2935 or (Citrobacter_amalonaticus_YG6__.RAST.CDS.2938 or Citrobacter_amalonaticus_YG6__.RAST.CDS.2937) or Citrobacter_amalonaticus_YG6__.RAST.CDS.2936 or (Citrobacter_amalonaticus_YG6__.RAST.CDS.3851 or Citrobacter_amalonaticus_YG6__.RAST.CDS.3852) or Citrobacter_amalonaticus_YG6__.RAST.CDS.3854 or Citrobacter_amalonaticus_YG6__.RAST.CDS.3853 or Citrobacter_amalonaticus_YG6__.RAST.CDS.3850 | -
Glycolaldehyde dehydrogenase | glycolaldehyde + Water + Nicotinamide adenine dinucleotide <=> glycolate + 2 proton + Nicotinamide adenine dinucleotide - reduced | cytosol | 1.2.1.21 | Citrobacter_amalonaticus_YG6__.RAST.CDS.3301 | -
Glyoxylate synthase, reversible | Coenzyme A + proton + L-malate <=> Acetyl-CoA + glyoxylate + Water | cytosol | 2.3.3.9 | Citrobacter_amalonaticus_YG6__.RAST.CDS.4833 | -
hydroxypyruvate isomerase | 3-hydroxypyruvate <=> 2-Hydroxy-3-oxopropanoate | cytosol | 5.3.1.22 | Citrobacter_amalonaticus_YG6__.RAST.CDS.2112 | -
tartronate semialdehyde reductase irreversible | 2-Hydroxy-3-oxopropanoate + proton + Nicotinamide adenine dinucleotide - reduced => D-glycerate + Nicotinamide adenine dinucleotide | cytosol | - | Citrobacter_amalonaticus_YG6__.RAST.CDS.143 | -
tartronate semialdehyde reductase, NADP | 2-Hydroxy-3-oxopropanoate + proton + Nicotinamide adenine dinucleotide phosphate - reduced <=> D-glycerate + Nicotinamide adenine dinucleotide phosphate | cytosol | 1.1.1.60 | Citrobacter_amalonaticus_YG6__.RAST.CDS.143 | -
lacaldehyde reductase (S-propane-1,2-diol forming) | proton + (S)-lactaldehyde + Nicotinamide adenine dinucleotide - reduced <=> (S)-propane-1,2-diol + Nicotinamide adenine dinucleotide | cytosol | 1.1.1.77 | - | -
Phosphoglycolate Phosphatase | 2-phosphonatoglycolate(3-) + Water => glycolate + hydrogenphosphate | cytosol | 3.1.3.18 | Citrobacter_amalonaticus_YG6__.RAST.CDS.3713 | -
(R,R)-tartrate carboxy-lyase (D-glycerate-forming), irreversible | proton + L-tartrate => Carbon dioxide + D-glycerate | cytosol | - | Citrobacter_amalonaticus_YG6__.RAST.CDS.1308 and Citrobacter_amalonaticus_YG6__.RAST.CDS.1308 | -
L(+)-tartrate dehydratase | L-tartrate => Water + Oxaloacetate | cytosol | 4.2.1.32 | Citrobacter_amalonaticus_YG6__.RAST.CDS.82 or Citrobacter_amalonaticus_YG6__.RAST.CDS.81 | -
tartrate dehydrogenase | Nicotinamide adenine dinucleotide + L-tartrate <=> proton + Nicotinamide adenine dinucleotide - reduced + Oxaloglycolate | cytosol | 1.1.1.93 | Citrobacter_amalonaticus_YG6__.RAST.CDS.1308 and Citrobacter_amalonaticus_YG6__.RAST.CDS.1308 | -
meso-Tartaric acid:NAD+ oxidoreductase | Nicotinamide adenine dinucleotide + meso-Tartrate <=> proton + Nicotinamide adenine dinucleotide - reduced + Oxaloglycolate | cytosol | 1.1.1.93 | Citrobacter_amalonaticus_YG6__.RAST.CDS.1308 and Citrobacter_amalonaticus_YG6__.RAST.CDS.1308 | -